7-cyano-7-deazaguanine biosynthesis in Streptomyces kanasensis

Class: Purine metabolism. Proteins placed by automatic annotation (unreviewed entries).

Member: 6-carboxytetrahydropterin synthase (EC 4.1.2.50). Genes: ATE80_23100 (A0A124EC52)
  7,8-dihydroneopterin 3'-triphosphate + H2O = 6-carboxy-5,6,7,8-tetrahydropterin + triphosphate + acetaldehyde + 2 H(+) [RHEA:27966]
Member: 7-carboxy-7-deazaguanine synthase (EC 4.3.99.3). Genes: queE (ATE80_23105, A0A124EC51)
  6-carboxy-5,6,7,8-tetrahydropterin + H(+) = 7-carboxy-7-carbaguanine + NH4(+) [RHEA:27974]
